Insect hormone biosynthesis in Ralstonia solanacearum PSI07
Subsystem of Path2Models BMID000000141629, a genome-scale metabolic model of Ralstonia solanacearum PSI07. It holds 1 reaction.
The model assigns no subsystems; reactions are grouped by the KEGG pathway of their KEGG reaction, so a group may be only a fragment of its pathway. Arrows are two-way because the pipeline did not curate directions.

- H(+) + (2E,6E)-farnesal + NADPH <=> (2E,6E)-farnesol + NADP(+) in the intracellular. 2-trans,6-trans-farnesol:NADP+ 1-oxidoreductase (EC 1.1.1.216), no gene assigned.